Gluconeogenesis in Fasciola hepatica

Class: Carbohydrate biosynthesis. Proteins placed by automatic annotation (unreviewed entries).

Member: triose-phosphate isomerase (EC 5.3.1.1). Genes: S4UI50, D915_004615 (A0A4E0S1G4)
  D-glyceraldehyde 3-phosphate = dihydroxyacetone phosphate [RHEA:18585]
Member: pyruvate carboxylase (EC 6.4.1.1). Genes: D915_006644 (A0A4E0RZG8)
  hydrogencarbonate + pyruvate + ATP = oxaloacetate + ADP + phosphate + H(+) [RHEA:20844]
Other members. Genes: D915_009479 (A0A4E0QXE5)
